Organism: Pyruvatibacter mobilis. Proteins placed by automatic annotation (unreviewed entries).

Sub-pathway: L-threonine from L-aspartate
Step 1 of 5: aspartate kinase (EC 2.7.2.4). Genes: GTQ45_02520 (A0A845Q915)
  L-aspartate + ATP = 4-phospho-L-aspartate + ADP [RHEA:23776]
Step 2 of 5: aspartate-semialdehyde dehydrogenase (EC 1.2.1.11). Genes: asd (GTQ45_00705, A0A845Q826)
  L-aspartate 4-semialdehyde + phosphate + NADP(+) = 4-phospho-L-aspartate + NADPH + H(+) [RHEA:24284]
Step 4 of 5: homoserine kinase (EC 2.7.1.39). Genes: thrB (GTQ45_10920, A0A845QCU7)
  L-homoserine + ATP = O-phospho-L-homoserine + ADP + H(+) [RHEA:13985]
Step 5 of 5: threonine synthase (EC 4.2.3.1). Genes: GTQ45_10960 (A0A845QCD3)
  O-phospho-L-homoserine + H2O = L-threonine + phosphate [RHEA:10840]

Not placed at a step:
Other members. Genes: GTQ45_09020 (A0A845QBM9)

Pathway: L-threonine biosynthesis (amino-acid biosynthesis) in Pyruvatibacter mobilis.
